Organism: Streptococcus ovuberis. Proteins placed by automatic annotation (unreviewed entries).

Sub-pathway: AMP from IMP
Step 1 of 2: adenylosuccinate synthase (EC 6.3.4.4). Genes: purA (HF992_02160, A0A7X6S0D8)
  IMP + L-aspartate + GTP = N(6)-(1,2-dicarboxyethyl)-AMP + GDP + phosphate + 2 H(+) [RHEA:15753]
Step 2 of 2: adenylosuccinate lyase (EC 4.3.2.2). Genes: purB (HF992_01235, A0A7X6S085)
  N(6)-(1,2-dicarboxyethyl)-AMP = fumarate + AMP [RHEA:16853]
  (2S)-2-[5-amino-1-(5-phospho-beta-D-ribosyl)imidazole-4-carboxamido]succinate = 5-amino-1-(5-phospho-beta-D-ribosyl)imidazole-4-carboxamide + fumarate [RHEA:23920]

Pathway: AMP biosynthesis via de novo pathway (purine metabolism) in Streptococcus ovuberis.
